Pathway: Glucosinolate biosynthesis - Lupinus angustifolius (narrow-leaved blue lupine)
KEGG pathway lang00966
Organism: Lupinus angustifolius (narrow-leaved blue lupine) (Eukaryotes > Plants > Eudicots > Pea family)
Genes are placed on KEGG's reference pathway by orthology. The organism may not use every step.
Class: Metabolism > Biosynthesis of other secondary metabolites

Reactions
- L-Leucine <=> 4-Methyl-2-oxopentanoate. L-Leucine + 2-Oxoglutarate <=> 4-Methyl-2-oxopentanoate + L-Glutamate (R01090, EC 2.6.1.42). Catalysed by branched-chain amino acid aminotransferase: 109330559, 109343839, 109332385, 109330814, 109333377.
- L-Valine <=> 3-Methyl-2-oxobutanoic acid. L-Valine + 2-Oxoglutarate <=> 3-Methyl-2-oxobutanoic acid + L-Glutamate (R01214, EC 2.6.1.42). Catalysed by branched-chain amino acid aminotransferase: 109330559, 109343839, 109332385, 109330814, 109333377.
- L-Isoleucine <=> (S)-3-Methyl-2-oxopentanoic acid. L-Isoleucine + 2-Oxoglutarate <=> (S)-3-Methyl-2-oxopentanoic acid + L-Glutamate (R02199, EC 2.6.1.42). Catalysed by branched-chain amino acid aminotransferase: 109330559, 109343839, 109332385, 109330814, 109333377.
- Indolylmethylthiohydroximate => Indolylmethyl-desulfoglucosinolate. Indolylmethylthiohydroximate + UDP-glucose <=> Indolylmethyl-desulfoglucosinolate + UDP (R08164, EC 2.4.1.195). Catalysed by N-hydroxythioamide S-beta-glucosyltransferase: 109330572, 109332223.
- 2-(2'-Methylthio)ethylmalic acid <=> 3-(2'-Methylthio)ethylmalic acid (R08620, EC 4.2.1.170). Catalysed by 3-isopropylmalate/(R)-2-methylmalate dehydratase large subunit: 109340393, 109329038, 109340669.
- 2-Oxo-5-methylthiopentanoic acid <=> Homomethionine. 2-Oxo-5-methylthiopentanoic acid + L-Amino acid <=> Homomethionine + 2-Oxo acid (R08622, EC 2.6.1.-). Catalysed by branched-chain amino acid aminotransferase: 109330559, 109343839, 109332385, 109330814, 109333377.
- 4-Methylthiobutylthiohydroximate => 3-Methylthiopropyl-desulfoglucosinolate. 4-Methylthiobutylthiohydroximate + UDP-glucose <=> 3-Methylthiopropyl-desulfoglucosinolate + UDP (R08668, EC 2.4.1.195). Catalysed by N-hydroxythioamide S-beta-glucosyltransferase: 109330572, 109332223.
- 2-(3'-Methylthio)propylmalic acid <=> 3-(3'-Methylthio)propylmalic acid (R08624, EC 4.2.1.170). Catalysed by 3-isopropylmalate/(R)-2-methylmalate dehydratase large subunit: 109340393, 109329038, 109340669.
- 2-Oxo-6-methylthiohexanoic acid <=> Dihomomethionine. 2-Oxo-6-methylthiohexanoic acid + L-Amino acid <=> Dihomomethionine + 2-Oxo acid (R08626, EC 2.6.1.-). Catalysed by branched-chain amino acid aminotransferase: 109330559, 109343839, 109332385, 109330814, 109333377.
- 2-(4'-Methylthio)butylmalic acid <=> 3-(4'-Methylthio)butylmalic acid (R08628, EC 4.2.1.170). Catalysed by 3-isopropylmalate/(R)-2-methylmalate dehydratase large subunit: 109340393, 109329038, 109340669.
- 2-(5'-Methylthio)pentylmalic acid <=> 3-(5'-Methylthio)pentylmalic acid (R08634, EC 4.2.1.170). Catalysed by 3-isopropylmalate/(R)-2-methylmalate dehydratase large subunit: 109340393, 109329038, 109340669.
- 2-(6'-Methylthio)hexylmalic acid <=> 3-(6'-Methylthio)hexylmalic acid (R08641, EC 4.2.1.170). Catalysed by 3-isopropylmalate/(R)-2-methylmalate dehydratase large subunit: 109340393, 109329038, 109340669.
- 2-(7'-Methylthio)heptylmalic acid <=> 3-(7'-Methylthio)heptylmalic acid (R08645, EC 4.2.1.170). Catalysed by 3-isopropylmalate/(R)-2-methylmalate dehydratase large subunit: 109340393, 109329038, 109340669.
- Phenylacetothiohydroximate => Benzyl-desulfoglucosinolate. UDP-glucose + Phenylacetothiohydroximate <=> UDP + Desulfoglucotropeolin (R03213, EC 2.4.1.195). Catalysed by N-hydroxythioamide S-beta-glucosyltransferase: 109330572, 109332223.
